Clusters of the STRING functional association network
Organism: Zea mays

Mixed, incl. Uridylate kinase, and Ribosome recycling factor: A0A1D6EBU9, Pco086097, A0A1D6G3Z5, A0A1D6LE43, A0A1X7YHP9, EFTS-5, C0PLX3_MAIZE
PPPDE peptidase domain, and SUMO is proteolytically processed: A0A1D6F491, A0A1D6JJK7, LOC100283868, A0A1D6NTT5, B4FHT9_MAIZE, B4FIH1_MAIZE, B4FMU4_MAIZE, C0HDT6_MAIZE, K7VMH6_MAIZE, K7VT63_MAIZE
PPPDE peptidase domain, and SUMO is proteolytically processed: A0A1D6F491, LOC100283868, A0A1D6NTT5, B4FHT9_MAIZE, C0HDT6_MAIZE
Mixed, incl. IQ domain-containing protein IQM, and Mediator of RNA polymerase II transcription subunit 26a/b-like: A0A1D6KJT4, A0A1D6MR49, B4FSZ2_MAIZE, IDP750, Cel24A, Cel3
Mixed, incl. Histidine triad (HIT) protein, and ABA/WDS induced protein: LOC100281387, A0A1D6MSZ0, A0A1D6NZQ3, HINT, AAMT1I
Bridge-like lipid transfer protein family member 3A/B, and Nucleoporin p58/p45/NUP49: LOC100281833, A0A1D6L616, A0A1D6L617, A0A1D6MQL5, A0A1D6NFY7
Mixed, incl. Mitochondrial carrier protein, and Protein BRANCHLESS TRICHOME-like: A0A1D6G6C7, A0A1D6GJ76, A0A1D6H7K6, LOC103632710, A0A1D6IME0, LOC103642440, A0A1D6KTR6, A0A1D6LIH6, A0A1D6LTI8, A0A1D6MIQ7, A0A1D6MLK5, A0A1D6NVI3, A0A1D6PCE8, A0A1D6QP17, B4F8L6_MAIZE, B4FBI7_MAIZE, B4FDY5_MAIZE, B6SI29_MAIZE, B6T101_MAIZE, B6T7U0_MAIZE, Gpm46
Mixed, incl. E2F Family, and Coenzyme A transport: A0A1D6G6C7, A0A1D6GJ76, A0A1D6H7K6, A0A1D6KTR6, A0A1D6LIH6, A0A1D6NVI3, A0A1D6PCE8, B6SI29_MAIZE, B6T101_MAIZE, B6T7U0_MAIZE, Gpm46
Mixed, incl. Coenzyme A transport, and E2F Family: A0A1D6GJ76, A0A1D6KTR6, A0A1D6LIH6, B6T101_MAIZE, B6T7U0_MAIZE
Mitochondrial carrier protein, and Inositol polyphosphate 5-phosphatase, plant: A0A1D6IME0, LOC103642440, A0A1D6MIQ7, B4F8L6_MAIZE, B4FBI7_MAIZE
G0 and Early G1, and Drug-mediated inhibition of CDK4/CDK6 activity: A0A1D6E996, A0A1D6EBF1, LOC100285752, A0A1D6F666, LOC103634898, A0A1D6FM79, A0A1D6FSX2, A0A1D6G1P4, A0A1D6G7Y9, LOC103636625, LOC103626055, A0A1D6GQ63, A0A1D6HA41, Cl528_-1, A0A1D6HTE8, A0A1D6I3N7, A0A1D6IJX5, Cl815_1(203), A0A1D6JF22, LOC100283679, A0A1D6JRX6, A0A1D6K4Y4, A0A1D6KFV0, A0A1D6KLI3, A0A1D6KNA5, Cki1, A0A1D6KX87, LOC103643707, A0A1D6KXS2, CPP12, A0A1D6M7C3, A0A1D6M7Y3, A0A1D6M7Z1, MYBR22, A0A1D6MI25, A0A1D6MUS9, A0A1D6MW79, A0A1D6NAZ9, A0A1D6NSN0, A0A1D6PK03, A0A1D6PMZ3, A0A1D6Q2U2, A0A1D6QIF0, A0A1D6QIV5, A0A1D6QP07, B4FMC7_MAIZE, B4FSK8_MAIZE, B6TAD6_MAIZE, CPP9, C0P5I7_MAIZE, E2F5, C4J9D1_MAIZE, C4JAE2_MAIZE, K7U0C3_MAIZE, Gpm167a, K7V716_MAIZE, RBR3, RBR2, RBR1
Mixed, incl. G0 and Early G1, and Retinoblastoma protein family: A0A1D6E996, A0A1D6EBF1, A0A1D6F666, LOC103634898, A0A1D6FM79, A0A1D6FSX2, A0A1D6G1P4, LOC103636625, LOC103626055, A0A1D6GQ63, A0A1D6HA41, A0A1D6HTE8, A0A1D6I3N7, Cl815_1(203), A0A1D6JF22, LOC100283679, A0A1D6JRX6, A0A1D6KFV0, A0A1D6KLI3, A0A1D6KNA5, A0A1D6KX87, LOC103643707, A0A1D6KXS2, CPP12, A0A1D6M7Y3, A0A1D6M7Z1, MYBR22, A0A1D6MI25, A0A1D6MUS9, A0A1D6MW79, A0A1D6NAZ9, A0A1D6PK03, A0A1D6Q2U2, A0A1D6QIF0, A0A1D6QIV5, A0A1D6QP07, B4FMC7_MAIZE, CPP9, E2F5, K7V716_MAIZE, RBR3, RBR2, RBR1
G0 and Early G1, and Retinoblastoma protein family: A0A1D6EBF1, A0A1D6F666, LOC103634898, A0A1D6FM79, A0A1D6FSX2, A0A1D6G1P4, LOC103636625, A0A1D6GQ63, A0A1D6HA41, A0A1D6HTE8, A0A1D6I3N7, Cl815_1(203), A0A1D6JF22, LOC100283679, A0A1D6KFV0, A0A1D6KLI3, A0A1D6KX87, LOC103643707, A0A1D6KXS2, CPP12, A0A1D6M7Y3, A0A1D6M7Z1, MYBR22, A0A1D6MI25, A0A1D6MUS9, A0A1D6MW79, A0A1D6NAZ9, A0A1D6PK03, A0A1D6Q2U2, A0A1D6QIF0, A0A1D6QIV5, A0A1D6QP07, B4FMC7_MAIZE, CPP9, E2F5, RBR3, RBR2, RBR1
G0 and Early G1, and Retinoblastoma protein family: A0A1D6EBF1, A0A1D6F666, LOC103634898, A0A1D6FM79, A0A1D6FSX2, A0A1D6G1P4, LOC103636625, A0A1D6GQ63, A0A1D6HA41, A0A1D6HTE8, Cl815_1(203), A0A1D6JF22, LOC100283679, A0A1D6KFV0, LOC103643707, CPP12, A0A1D6M7Y3, A0A1D6M7Z1, MYBR22, A0A1D6MI25, A0A1D6MW79, A0A1D6NAZ9, A0A1D6PK03, A0A1D6Q2U2, A0A1D6QIF0, A0A1D6QIV5, A0A1D6QP07, B4FMC7_MAIZE, CPP9, E2F5, RBR3, RBR2, RBR1
G0 and Early G1, and Retinoblastoma protein family: A0A1D6EBF1, A0A1D6F666, LOC103634898, A0A1D6FSX2, A0A1D6G1P4, LOC103636625, A0A1D6GQ63, A0A1D6HA41, A0A1D6HTE8, Cl815_1(203), A0A1D6JF22, LOC100283679, A0A1D6KFV0, A0A1D6M7Y3, A0A1D6M7Z1, MYBR22, A0A1D6MI25, A0A1D6MW79, A0A1D6PK03, A0A1D6Q2U2, A0A1D6QIF0, A0A1D6QIV5, B4FMC7_MAIZE, CPP9, E2F5, RBR3, RBR2, RBR1
E2F-DP heterodimerization region, and Retinoblastoma protein family: A0A1D6EBF1, A0A1D6F666, LOC103634898, A0A1D6G1P4, A0A1D6GQ63, A0A1D6HA41, Cl815_1(203), A0A1D6JF22, LOC100283679, A0A1D6M7Y3, A0A1D6M7Z1, MYBR22, A0A1D6MI25, A0A1D6PK03, A0A1D6Q2U2, A0A1D6QIF0, A0A1D6QIV5, B4FMC7_MAIZE, CPP9, E2F5, RBR3, RBR2, RBR1
E2F-DP heterodimerization region, and Retinoblastoma protein family: A0A1D6EBF1, A0A1D6F666, A0A1D6G1P4, A0A1D6GQ63, A0A1D6HA41, A0A1D6JF22, LOC100283679, A0A1D6M7Y3, A0A1D6M7Z1, MYBR22, A0A1D6MI25, A0A1D6PK03, A0A1D6Q2U2, A0A1D6QIF0, E2F5, RBR3, RBR2, RBR1
Mixed, incl. E2F-DP heterodimerization region, and Rb C-terminal domain: A0A1D6G1P4, A0A1D6GQ63, LOC100283679, A0A1D6M7Y3, A0A1D6M7Z1, MYBR22, A0A1D6MI25, A0A1D6Q2U2, E2F5, RBR3, RBR2, RBR1
E2F-DP heterodimerization region, and Rb C-terminal domain: A0A1D6G1P4, A0A1D6GQ63, A0A1D6MI25, A0A1D6Q2U2, E2F5, RBR2, RBR1
Mixed, incl. Transcription factor DP, and DIRP domain: LOC100283679, A0A1D6M7Y3, A0A1D6M7Z1, MYBR22, RBR3
E2F-DP heterodimerization region, and Retinoblastoma protein family: A0A1D6EBF1, A0A1D6F666, A0A1D6HA41, A0A1D6JF22, A0A1D6PK03, A0A1D6QIF0
Cyclin-dependent kinase inhibitor, plant, and Drug-mediated inhibition of CDK4/CDK6 activity: LOC100285752, Cl528_-1, A0A1D6IJX5, Cki1, A0A1D6NSN0, A0A1D6PMZ3, B4FSK8_MAIZE, B6TAD6_MAIZE, C0P5I7_MAIZE, C4J9D1_MAIZE, C4JAE2_MAIZE, Gpm167a
Mixed, incl. Cyclin-dependent kinase inhibitor, plant, and Cyclin-dependent kinase regulatory subunit: LOC100285752, Cl528_-1, Cki1, B4FSK8_MAIZE, B6TAD6_MAIZE, C4J9D1_MAIZE, Gpm167a
Mixed, incl. Galactose oxidase-like, Early set domain, and NAD transmembrane transport: A0A1D6E556, LOC100274020, A0A1D6FNM6, A0A1D6GD45, A0A1D6GJM3, A0A1D6GQY9, A0A1D6H545, A0A1D6HJ01, A0A1D6HKA6, A0A1D6HRK5, A0A1D6I9A6, LOC100283569, LOC109943422, LOC103644664, A0A1D6KE61, A0A1D6KEX6, A0A1D6L1P3, A0A1D6L6N8, A0A1D6LG97, A0A1D6M2T2, LOC103630723, TIDP3422, A0A1D6PE24, A0A1D6Q312, A0A1X7YGA7, B6TPV2_MAIZE, B6UAS5_MAIZE, C0P5H4_MAIZE, Lrk1, K7V3J6_MAIZE, K7VXT0_MAIZE, E9009, orf126-c, orf117-a
Mixed, incl. Galactose oxidase-like, Early set domain, and NAD transmembrane transport: A0A1D6E556, A0A1D6FNM6, A0A1D6GD45, A0A1D6GJM3, A0A1D6GQY9, A0A1D6H545, A0A1D6HJ01, A0A1D6HKA6, A0A1D6HRK5, A0A1D6I9A6, LOC100283569, LOC109943422, LOC103644664, A0A1D6KE61, A0A1D6L1P3, A0A1D6L6N8, A0A1D6LG97, A0A1D6M2T2, LOC103630723, A0A1D6PE24, A0A1D6Q312, A0A1X7YGA7, B6TPV2_MAIZE, B6UAS5_MAIZE, Lrk1, K7VXT0_MAIZE, E9009, orf126-c, orf117-a
Mixed, incl. Galactose oxidase-like, Early set domain, and NAD transmembrane transport: A0A1D6E556, A0A1D6FNM6, A0A1D6GJM3, A0A1D6GQY9, A0A1D6H545, A0A1D6HJ01, A0A1D6HKA6, A0A1D6HRK5, A0A1D6I9A6, LOC100283569, LOC109943422, A0A1D6KE61, A0A1D6L6N8, A0A1D6LG97, A0A1D6M2T2, LOC103630723, A0A1D6PE24, A0A1D6Q312, A0A1X7YGA7, B6TPV2_MAIZE, Lrk1, E9009, orf126-c, orf117-a
Mixed, incl. Galactose oxidase-like, Early set domain, and NAD transmembrane transport: A0A1D6E556, A0A1D6FNM6, A0A1D6GQY9, A0A1D6H545, A0A1D6HJ01, A0A1D6HKA6, A0A1D6I9A6, LOC100283569, A0A1D6KE61, A0A1D6LG97, A0A1D6M2T2, LOC103630723, A0A1D6PE24, A0A1D6Q312, A0A1X7YGA7, B6TPV2_MAIZE, Lrk1, E9009, orf117-a
Mixed, incl. Galactose oxidase-like, Early set domain, and NAD transmembrane transport: A0A1D6E556, A0A1D6FNM6, A0A1D6GQY9, A0A1D6HJ01, A0A1D6HKA6, A0A1D6I9A6, A0A1D6LG97, A0A1D6M2T2, LOC103630723, A0A1D6Q312, A0A1X7YGA7, B6TPV2_MAIZE
Galactose oxidase-like, Early set domain, and NAD transmembrane transport: A0A1D6E556, A0A1D6FNM6, A0A1D6GQY9, LOC103630723, A0A1X7YGA7, B6TPV2_MAIZE
Mixed, incl. Leucine-rich repeat - CC (cysteine-containing) subfamily, and Clathrin coat assembly: A0A1D6IHT3, LOC100276790, FBL2, B4FH72_MAIZE, C0P8C7_MAIZE
AT-hook motif nuclear-localized protein, and Morc, S5 domain 2-like: A0A1D6ESB0, A0A1D6H6M0, A0A1D6I788, A0A1D6KJ12, A0A1D6MI93, TIDP2696, Si606058e04, C0HH61_MAIZE, Pco099889a, K7U105_MAIZE, K7U584_MAIZE
Sphingomyelin synthase activity, and AT-hook motif nuclear-localized protein: A0A1D6I788, A0A1D6KJ12, A0A1D6MI93, TIDP2696, K7U584_MAIZE
Mixed, incl. Flavonol metabolic process, and Flavone and flavonol biosynthesis: A0A1D6F1R8, A0A1D6FHP1, MYB-IF35, B4FBE0_MAIZE, Myb31, B6TUK9_MAIZE
AUX/IAA protein, and Auxin response factor: ARF4, A0A1D6E9Y6, LOC100285207, A0A1D6F803, A0A1D6FAV3, Umc1460, AUX34, A0A1D6GBH2, LOC100280136, A0A1D6H359, A0A1D6H6I5, A0A1D6IX97, A0A1D6JH51, A0A1D6KFH8, LOC103640641, A0A1D6KU46, A0A1D6L7W5, A0A1D6LZR0, A0A1D6M103, A0A1D6M3P7, A0A1D6MAK0, LOC100284944, A0A1D6MCU5, A0A1D6MR96, A0A1D6MVX1, A0A1D6NFV5, A0A1D6NZG0, A0A1D6PBR5, A0A1D6PSN1, B4F9B9_MAIZE, B4FC68_MAIZE, AUX35, AUX15, B4FZ89_MAIZE, AUX18, AUX9, Cl8808_2, AUX32, AUX36, AUX21, Umc1534, C0HHC6_MAIZE, ARF23, Pco123854, C0PMW3_MAIZE, K7TU37_MAIZE, AUX5, AUX27, K7UXQ0_MAIZE, K7V6I2_MAIZE
AUX/IAA protein, and Auxin response factor: ARF4, A0A1D6E9Y6, LOC100285207, A0A1D6FAV3, Umc1460, AUX34, A0A1D6GBH2, LOC100280136, A0A1D6H6I5, A0A1D6IX97, A0A1D6JH51, A0A1D6KFH8, LOC103640641, A0A1D6KU46, A0A1D6LZR0, A0A1D6M3P7, A0A1D6MAK0, LOC100284944, A0A1D6MCU5, A0A1D6MR96, A0A1D6MVX1, A0A1D6NFV5, A0A1D6PSN1, B4F9B9_MAIZE, B4FC68_MAIZE, AUX35, AUX15, B4FZ89_MAIZE, AUX18, AUX9, Cl8808_2, AUX32, AUX36, AUX21, Umc1534, C0HHC6_MAIZE, ARF23, Pco123854, C0PMW3_MAIZE, K7TU37_MAIZE, AUX5, AUX27, K7UXQ0_MAIZE, K7V6I2_MAIZE
AUX/IAA protein, and Auxin response factor: ARF4, A0A1D6E9Y6, A0A1D6FAV3, Umc1460, AUX34, A0A1D6GBH2, A0A1D6H6I5, A0A1D6IX97, A0A1D6JH51, A0A1D6KFH8, A0A1D6LZR0, A0A1D6M3P7, A0A1D6MAK0, LOC100284944, A0A1D6MCU5, A0A1D6MR96, A0A1D6MVX1, A0A1D6NFV5, A0A1D6PSN1, B4F9B9_MAIZE, AUX35, AUX15, B4FZ89_MAIZE, AUX18, AUX9, AUX32, AUX36, AUX21, Umc1534, C0HHC6_MAIZE, ARF23, Pco123854, C0PMW3_MAIZE, K7TU37_MAIZE, AUX5, AUX27, K7UXQ0_MAIZE, K7V6I2_MAIZE
AUX/IAA protein, and Auxin response factor: ARF4, A0A1D6E9Y6, A0A1D6FAV3, Umc1460, AUX34, A0A1D6GBH2, A0A1D6H6I5, A0A1D6IX97, A0A1D6JH51, A0A1D6KFH8, A0A1D6LZR0, A0A1D6MAK0, LOC100284944, A0A1D6MCU5, A0A1D6MR96, A0A1D6MVX1, A0A1D6NFV5, B4F9B9_MAIZE, AUX35, B4FZ89_MAIZE, AUX18, AUX9, AUX32, AUX36, AUX21, Umc1534, C0HHC6_MAIZE, ARF23, Pco123854, C0PMW3_MAIZE, AUX27, K7UXQ0_MAIZE, K7V6I2_MAIZE
Translation release factor complex, and RLI, domain 1: LOC103646667, A0A1D6I8K5, A0A1D6J4Q5, A0A1D6K1X2, Cl3064_1, LOC100281195, A0A1D6ML83, A0A1D6PB11, SGS3, B4FQK5_MAIZE, B6U1I9_MAIZE
AUX/IAA protein, and Auxin response factor: ARF4, A0A1D6E9Y6, A0A1D6FAV3, AUX34, A0A1D6GBH2, A0A1D6H6I5, A0A1D6JH51, A0A1D6KFH8, A0A1D6LZR0, A0A1D6MAK0, A0A1D6MCU5, A0A1D6MR96, A0A1D6MVX1, AUX35, B4FZ89_MAIZE, AUX18, AUX9, AUX32, AUX36, AUX21, Umc1534, C0HHC6_MAIZE, ARF23, Pco123854, C0PMW3_MAIZE, AUX27, K7UXQ0_MAIZE, K7V6I2_MAIZE
AUX/IAA protein, and Auxin response factor: ARF4, A0A1D6E9Y6, A0A1D6FAV3, A0A1D6GBH2, A0A1D6JH51, A0A1D6LZR0, A0A1D6MAK0, A0A1D6MCU5, A0A1D6MR96, A0A1D6MVX1, AUX35, AUX18, AUX9, AUX32, AUX36, Umc1534, C0HHC6_MAIZE, ARF23, Pco123854, C0PMW3_MAIZE, AUX27, K7UXQ0_MAIZE, K7V6I2_MAIZE
